# Pyrimidine metabolism - Marinomonas primoryensis
KEGG pathway mpri00240
Organism: Marinomonas primoryensis (Prokaryotes > Bacteria > other Gammaproteobacteria > Marinomonas)
The steps and any description are KEGG's general ones. This genome's genes are matched to them by orthology.
Class: Metabolism > Nucleotide metabolism

## Pyrimidine deoxyribonucleotide biosynthesis, UDP => dTTP (module M00938, complete in this genome)
Step 1: UDP => dUDP. dUDP + Thioredoxin disulfide + H2O <=> Thioredoxin + UDP (R02018, EC 1.17.4.1). Catalysed by ribonucleoside-diphosphate reductase alpha chain: MP3633_1233; ribonucleoside-diphosphate reductase beta chain: MP3633_1232.
Step 2: dUDP <=> dUTP. ATP + dUDP <=> ADP + dUTP (R02331, EC 2.7.4.6). Catalysed by nucleoside-diphosphate kinase: MP3633_2696.
Step 3: dUTP => dUMP. dUTP + H2O <=> dUMP + Diphosphate (R02100, EC 3.6.1.23). Catalysed by dUTP diphosphatase: MP3633_3401.
Step 4: dUMP => dTMP. dUMP + 5,10-Methylenetetrahydrofolate <=> Dihydrofolate + dTMP (R02101, EC 2.1.1.45). Catalysed by thymidylate synthase: MP3633_3012.
Step 5: dTMP => dTDP. ATP + dTMP <=> ADP + dTDP (R02094, EC 2.7.4.9). Catalysed by dTMP kinase: MP3633_2042.
Step 6: dTDP <=> dTTP. ATP + dTDP <=> ADP + dTTP (R02093, EC 2.7.4.6). Catalysed by nucleoside-diphosphate kinase: MP3633_2696.

## Pyrimidine ribonucleotide biosynthesis, UMP => UDP/UTP,CDP/CTP (module M00052, complete in this genome)
Step 1: UMP <=> UDP. ATP + UMP <=> ADP + UDP (R00158, EC 2.7.4.22). Catalysed by uridylate kinase: MP3633_2770.
Step 2: UDP <=> UTP. ATP + UDP <=> ADP + UTP (R00156, EC 2.7.4.6). Catalysed by nucleoside-diphosphate kinase: MP3633_2696.
Step 3: UTP => CTP. ATP + UTP + Ammonia <=> ADP + Orthophosphate + CTP (R00571, EC 6.3.4.2). Catalysed by CTP synthase: MP3633_2747. Alternatively: ATP + UTP + L-Glutamine + H2O <=> ADP + Orthophosphate + CTP + L-Glutamate (R00573, EC 6.3.4.2). Catalysed by CTP synthase: MP3633_2747.
Step 4: CTP <=> CDP. ATP + CDP <=> ADP + CTP (R00570, EC 2.7.4.6). Catalysed by nucleoside-diphosphate kinase: MP3633_2696.

## Deoxyribonucleotide biosynthesis, ADP/GDP/CDP/UDP => dATP/dGTP/dCTP/dUTP (module M00053, complete in this genome)
Step 1: ADP => dADP. dADP + Thioredoxin disulfide + H2O <=> Thioredoxin + ADP (R02017, EC 1.17.4.1). Catalysed by ribonucleoside-diphosphate reductase alpha chain: MP3633_1233; ribonucleoside-diphosphate reductase beta chain: MP3633_1232.
Step 2: dADP => dATP. ATP + dADP <=> ADP + dATP (R01137, EC 2.7.4.6). Catalysed by nucleoside-diphosphate kinase: MP3633_2696.
Step 3: New starting compound: GDP => dGDP. dGDP + Thioredoxin disulfide + H2O <=> GDP + Thioredoxin (R02019, EC 1.17.4.1). Catalysed by ribonucleoside-diphosphate reductase alpha chain: MP3633_1233; ribonucleoside-diphosphate reductase beta chain: MP3633_1232.
Step 4: dGDP => dGTP. ATP + dGDP <=> ADP + dGTP (R01857, EC 2.7.4.6). Catalysed by nucleoside-diphosphate kinase: MP3633_2696.
Step 5: New starting compound: CDP => dCDP. dCDP + Thioredoxin disulfide + H2O <=> Thioredoxin + CDP (R02024, EC 1.17.4.1). Catalysed by ribonucleoside-diphosphate reductase alpha chain: MP3633_1233; ribonucleoside-diphosphate reductase beta chain: MP3633_1232.
Step 6: dCDP <=> dCTP. ATP + dCDP <=> ADP + dCTP (R02326, EC 2.7.4.6). Catalysed by nucleoside-diphosphate kinase: MP3633_2696.
Step 7: New starting compound: UDP => dUDP. Reaction R02018 (MP3633_1233, MP3633_1232), as in step 1 of module M00938.
Step 8: dUDP <=> dUTP. Reaction R02331 (MP3633_2696), as in step 2 of module M00938.

## De novo pyrimidine biosynthesis, glutamine (+ PRPP) => UMP (module M00051, partly present)
Step 1: L-Glutamine => Carbamoyl phosphate. 2 ATP + L-Glutamine + HCO3- + H2O <=> 2 ADP + Orthophosphate + L-Glutamate + Carbamoyl phosphate (R00575, EC 6.3.5.5). Catalysed by carbamoyl-phosphate synthase large subunit: carB (MP3633_0369); carbamoyl-phosphate synthase small subunit: carA (MP3633_0368).
Step 2: Carbamoyl phosphate => N-Carbamoyl-L-aspartate. Carbamoyl phosphate + L-Aspartate <=> Orthophosphate + N-Carbamoyl-L-aspartate (R01397, EC 2.1.3.2). Catalysed by aspartate carbamoyltransferase catalytic subunit: pyrB (MP3633_3432).
Step 3: N-Carbamoyl-L-aspartate <=> (S)-Dihydroorotate. (S)-Dihydroorotate + H2O <=> N-Carbamoyl-L-aspartate (R01993, EC 3.5.2.3). Catalysed by dihydroorotase: pyrC1 (MP3633_1785), pyrC2 (MP3633_3431).
Step 4: (S)-Dihydroorotate <=> Orotate. (S)-Dihydroorotate + Quinone <=> Orotate + Hydroquinone (R01868, EC 1.3.5.2). Catalysed by dihydroorotate dehydrogenase: MP3633_2335.
Step 5: Orotate + 5-Phospho-alpha-D-ribose 1-diphosphate <=> Orotidine 5'-phosphate. Orotidine 5'-phosphate + Diphosphate <=> Orotate + 5-Phospho-alpha-D-ribose 1-diphosphate (R01870, EC 2.4.2.10). Catalysed by orotate phosphoribosyltransferase: MP3633_3404.
Step 6: Orotidine 5'-phosphate => UMP. Orotidine 5'-phosphate <=> UMP + CO2 (R00965, EC 4.1.1.23). Catalysed by orotidine-5'-phosphate decarboxylase: pyrF (MP3633_1046).

## Pyrimidine degradation, uracil => beta-alanine, thymine => 3-aminoisobutanoate (module M00046, partly present)
Step 1: Uracil <=> 5,6-Dihydrouracil. Reaction R00978 or R00977. No gene is listed for this step.
Step 2: 5,6-Dihydrouracil <=> 3-Ureidopropionate. 5,6-Dihydrouracil + H2O <=> 3-Ureidopropionate (R02269, EC 3.5.2.2). Catalysed by dihydropyrimidinase: MP3633_0348.
Step 3: 3-Ureidopropionate => beta-Alanine. 3-Ureidopropionate + H2O <=> beta-Alanine + CO2 + Ammonia (R00905, EC 3.5.1.6). Catalysed by beta-ureidopropionase / N-carbamoyl-L-amino-acid hydrolase: MP3633_0350.
Step 4: New starting compound: Thymine <=> (R)-5,6-Dihydrothymine. Reaction R01415 or R11026. No gene is listed for this step.
Step 5: (R)-5,6-Dihydrothymine <=> (R)-3-Ureidoisobutyrate. (R)-5,6-Dihydrothymine + H2O <=> (R)-3-Ureidoisobutyrate (R03055, EC 3.5.2.2). Catalysed by dihydropyrimidinase: MP3633_0348.
Step 6: (R)-3-Ureidoisobutyrate => (R)-3-Amino-2-methylpropanoate. (R)-3-Ureidoisobutyrate + H2O <=> (R)-3-Amino-2-methylpropanoate + CO2 + Ammonia (R04666, EC 3.5.1.6). Catalysed by beta-ureidopropionase / N-carbamoyl-L-amino-acid hydrolase: MP3633_0350.

## Further reactions
* Uracil => UMP. UMP + Diphosphate <=> Uracil + 5-Phospho-alpha-D-ribose 1-diphosphate (R00966, EC 2.4.2.9). Catalysed by uracil phosphoribosyltransferase: upp (MP3633_0823); pyrimidine operon attenuation protein / uracil phosphoribosyltransferase: MP3633_3434.
* UMP => Uridine. UMP + H2O <=> Uridine + Orthophosphate (R00963, EC 3.1.3.5, 3.1.3.-). Catalysed by 5'/3'-nucleotidase: MP3633_2741; pyrimidine 5'-nucleotidase: MP3633_2026; 5'-nucleotidase / UDP-sugar diphosphatase: ushA (MP3633_3705), MP3633_0532.
* Uridine => UMP. ATP + Uridine <=> ADP + UMP (R00964, EC 2.7.1.48). Catalysed by uridine kinase: MP3633_0428.
* Uracil <=> Pseudouridine 5'-phosphate. Uracil + D-Ribose 5-phosphate <=> Pseudouridine 5'-phosphate + H2O (R01055, EC 4.2.1.70). Catalysed by pseudouridylate synthase: psuG (MP3633_3464).
* UMP => Uracil. UMP + H2O <=> Uracil + D-Ribose 5-phosphate (R12955, EC 3.2.2.10). Catalysed by pyrimidine/purine-5'-nucleotide nucleosidase: MP3633_3096.
* Uridine => UMP. UTP + Uridine <=> UDP + UMP (R00967). Catalysed by uridine kinase: MP3633_0428.
* Uridine => UMP. GTP + Uridine <=> GDP + UMP (R00968, EC 2.7.1.48). Catalysed by uridine kinase: MP3633_0428.
* Uridine => UMP. ITP + Uridine <=> IDP + UMP (R00970). Catalysed by uridine kinase: MP3633_0428.
* Uridine <=> Uracil. Uridine + Orthophosphate <=> Uracil + alpha-D-Ribose 1-phosphate (R01876, EC 2.4.2.2). Catalysed by purine/pyrimidine-nucleoside phosphorylase: MP3633_2372.
* Uridine => UMP. dGTP + Uridine <=> dGDP + UMP (R01880). Catalysed by uridine kinase: MP3633_0428.
* Uridine => UMP. dTTP + Uridine <=> dTDP + UMP (R02097). Catalysed by uridine kinase: MP3633_0428.
* Uridine => UMP. dCTP + Uridine <=> dCDP + UMP (R02327). Catalysed by uridine kinase: MP3633_0428.
* Uridine => UMP. dUTP + Uridine <=> dUDP + UMP (R02332). Catalysed by uridine kinase: MP3633_0428.
* dUMP => dUDP. ATP + dUMP <=> ADP + dUDP (R02098, EC 2.7.4.9). Catalysed by dTMP kinase: MP3633_2042.
* dUMP => Deoxyuridine. dUMP + H2O <=> Deoxyuridine + Orthophosphate (R02102, EC 3.1.3.5, 3.1.3.-). Catalysed by 5'/3'-nucleotidase: MP3633_2741; pyrimidine 5'-nucleotidase: MP3633_2026; 5'-nucleotidase / UDP-sugar diphosphatase: ushA, MP3633_0532.
* Deoxyuridine => dUMP. ATP + Deoxyuridine <=> ADP + dUMP (R02099, EC 2.7.1.21). Catalysed by thymidine kinase: MP3633_1318.
* dTMP => Thymidine. dTMP + H2O <=> Thymidine + Orthophosphate (R01569, EC 3.1.3.5, 3.1.3.-). Catalysed by 5'/3'-nucleotidase: MP3633_2741; pyrimidine 5'-nucleotidase: MP3633_2026; 5'-nucleotidase / UDP-sugar diphosphatase: ushA, MP3633_0532.
* Thymidine => dTMP. ATP + Thymidine <=> ADP + dTMP (R01567, EC 2.7.1.21). Catalysed by thymidine kinase: MP3633_1318.
* dTMP => Thymine. dTMP + H2O <=> Thymine + 2-Deoxy-D-ribose 1-phosphate (R12956, EC 3.2.2.10). Catalysed by pyrimidine/purine-5'-nucleotide nucleosidase: MP3633_3096.
* Thymidine <=> Thymine + 2-Deoxy-D-ribose 1-phosphate. Thymidine + Orthophosphate <=> Thymine + 2-Deoxy-D-ribose 1-phosphate (R01570, EC 2.4.2.2). Catalysed by purine/pyrimidine-nucleoside phosphorylase: MP3633_2372.
* dTTP => dTMP. dTTP + H2O <=> dTMP + Diphosphate (R11323, EC 3.6.1.9, 3.6.1.-). Catalysed by nucleoside triphosphate diphosphatase: MP3633_2792; nucleoside triphosphate pyrophosphatase: maf (MP3633_2133).
* UTP => UMP. UTP + H2O <=> UMP + Diphosphate (R00662, EC 3.6.1.9, 3.6.1.-). Catalysed by nucleoside triphosphate diphosphatase: MP3633_2792; nucleoside triphosphate pyrophosphatase: maf; UTP pyrophosphatase: MP3633_0166.
* CTP => CMP. CTP + H2O <=> CMP + Diphosphate (R00515, EC 3.6.1.9, 3.6.1.-). Catalysed by nucleoside triphosphate diphosphatase: MP3633_2792; nucleoside triphosphate pyrophosphatase: maf.
* CMP => Cytosine. CMP + H2O <=> Cytosine + D-Ribose 5-phosphate (R00510, EC 3.2.2.10). Catalysed by pyrimidine/purine-5'-nucleotide nucleosidase: MP3633_3096.
* Cytosine => Uracil. Cytosine + H2O <=> Uracil + Ammonia (R00974, EC 3.5.4.1). Catalysed by cytosine/creatinine deaminase: MP3633_2463.
* Cytosine <=> Cytidine. Cytidine + Orthophosphate <=> Cytosine + alpha-D-Ribose 1-phosphate (R02296, EC 2.4.2.2). Catalysed by purine/pyrimidine-nucleoside phosphorylase: MP3633_2372.
* Cytidine => CMP. ATP + Cytidine <=> ADP + CMP (R00513, EC 2.7.1.48). Catalysed by uridine kinase: MP3633_0428.
* CMP => Cytidine. CMP + H2O <=> Cytidine + Orthophosphate (R00511, EC 3.1.3.5, 3.1.3.-). Catalysed by 5'/3'-nucleotidase: MP3633_2741; pyrimidine 5'-nucleotidase: MP3633_2026; 5'-nucleotidase / UDP-sugar diphosphatase: ushA, MP3633_0532.
* Cytidine => CMP. UTP + Cytidine <=> UDP + CMP (R00516). Catalysed by uridine kinase: MP3633_0428.
* CMP <=> CDP. ATP + CMP <=> ADP + CDP (R00512, EC 2.7.4.25). Catalysed by CMP/dCMP kinase: MP3633_1351.
* dCMP => Deoxycytidine. dCMP + H2O <=> Deoxycytidine + Orthophosphate (R01664, EC 3.1.3.5, 3.1.3.-). Catalysed by 5'/3'-nucleotidase: MP3633_2741; pyrimidine 5'-nucleotidase: MP3633_2026; 5'-nucleotidase / UDP-sugar diphosphatase: ushA, MP3633_0532.
* dCMP <=> dCDP. ATP + dCMP <=> ADP + dCDP (R01665, EC 2.7.4.25). Catalysed by CMP/dCMP kinase: MP3633_1351.
* 2'-Deoxy-5-hydroxymethylcytidine-5'-diphosphate => 2'-Deoxy-5-hydroxymethylcytidine-5'-triphosphate. 2'-Deoxy-5-hydroxymethylcytidine-5'-diphosphate + ATP <=> 2'-Deoxy-5-hydroxymethylcytidine-5'-triphosphate + ADP (R00139, EC 2.7.4.6). Catalysed by nucleoside-diphosphate kinase: MP3633_2696.
* Deoxycytidine => Deoxyuridine. Deoxycytidine + H2O <=> Deoxyuridine + Ammonia (R02485, EC 3.5.4.5). Catalysed by cytidine deaminase: MP3633_3390.
* dCTP => dUTP. dCTP + H2O <=> dUTP + Ammonia (R02325, EC 3.5.4.13). Catalysed by dCTP deaminase: MP3633_2497.
* Cytidine => CMP. GTP + Cytidine <=> GDP + CMP (R00517, EC 2.7.1.48). Catalysed by uridine kinase: MP3633_0428.
* Cytidine => CMP. dATP + Cytidine <=> dADP + CMP (R01548). Catalysed by uridine kinase: MP3633_0428.
* Cytidine => Uridine. Cytidine + H2O <=> Uridine + Ammonia (R01878, EC 3.5.4.5). Catalysed by cytidine deaminase: MP3633_3390.
* Cytidine => CMP. dGTP + Cytidine <=> dGDP + CMP (R02091). Catalysed by uridine kinase: MP3633_0428.
* Cytidine => CMP. dCTP + Cytidine <=> dCDP + CMP (R02371). Catalysed by uridine kinase: MP3633_0428.
* Cytidine => CMP. dUTP + Cytidine <=> dUDP + CMP (R02372). Catalysed by uridine kinase: MP3633_0428.
* 5-Methylcytosine => Thymine. 5-Methylcytosine + H2O <=> Thymine + Ammonia (R01411, EC 3.5.4.1). Catalysed by cytosine/creatinine deaminase: MP3633_2463.
* 2',3'-Cyclic UMP => 3'-UMP. 2',3'-Cyclic UMP + H2O <=> 3'-UMP (R03538, EC 3.1.4.16). Catalysed by 2',3'-cyclic-nucleotide 2'-phosphodiesterase / 3'-nucleotidase: cpdB (MP3633_3488).
* 3'-UMP => Uridine. 3'-UMP + H2O <=> Uridine + Orthophosphate (R01877, EC 3.1.3.6). Catalysed by 2',3'-cyclic-nucleotide 2'-phosphodiesterase / 3'-nucleotidase: cpdB; 5'/3'-nucleotidase: MP3633_2741.
* 2',3'-Cyclic CMP => 3'-CMP. 2',3'-Cyclic CMP + H2O <=> 3'-CMP (R03929, EC 3.1.4.16). Catalysed by 2',3'-cyclic-nucleotide 2'-phosphodiesterase / 3'-nucleotidase: cpdB.
* 3'-CMP => Cytidine. 3'-CMP + H2O <=> Cytidine + Orthophosphate (R02370, EC 3.1.3.6). Catalysed by 2',3'-cyclic-nucleotide 2'-phosphodiesterase / 3'-nucleotidase: cpdB; 5'/3'-nucleotidase: MP3633_2741.

## Modules complete in this genome
* Pyrimidine ribonucleotide biosynthesis, UMP => UDP/UTP,CDP/CTP (M00052)
* Deoxyribonucleotide biosynthesis, ADP/GDP/CDP/UDP => dATP/dGTP/dCTP/dUTP (M00053)
* Pyrimidine deoxyribonucleotide biosynthesis, UDP => dTTP (M00938)
